One subsystem of Flavobacterium_frigidarium_A8_bc54_testmultiplegenomes (TheMEMOLab/SalmonMicrobialGenomeAtlas_SMGA), a genome-scale metabolic model of Flavobacterium frigidarium: 8 reactions and 14 genes.
The model file names no subsystems; reactions are grouped by the subsystem or pathway that their identifiers have in BiGG, VMH, KEGG or MetaCyc, so a group may be only a fragment of its pathway.

1. biotin synthase, EC 2.8.1.6
   2 S-Adenosyl-L-methionine + L-Cysteine + Dethiobiotin -> 2 L-Methionine + L-Alanine + Biotin + 2 5'-Deoxyadenosine  (cytosol)
   Genes: Flavobacterium_frigidarium_A8_bc54__testmultiplegenomes.RAST.CDS.1152 or Flavobacterium_frigidarium_A8_bc54__testmultiplegenomes.RAST.CDS.1153

2. 3 oxo glutaryl acp methyl ester synthase
   Malonyl-[acyl-carrier protein] + Malonyl-acp-methyl-ester <-> CO2 + ACP + 3-Ketoglutaryl-ACP-methyl-ester  (cytosol)
   Genes: (Flavobacterium_frigidarium_A8_bc54__testmultiplegenomes.RAST.CDS.3121 or Flavobacterium_frigidarium_A8_bc54__testmultiplegenomes.RAST.CDS.3120 or Flavobacterium_frigidarium_A8_bc54__testmultiplegenomes.RAST.CDS.3122) or (Flavobacterium_frigidarium_A8_bc54__testmultiplegenomes.RAST.CDS.1144 or Flavobacterium_frigidarium_A8_bc54__testmultiplegenomes.RAST.CDS.1143 or Flavobacterium_frigidarium_A8_bc54__testmultiplegenomes.RAST.CDS.699)

3. 3 oxo glutaryl acp methyl ester reductase, EC 1.1.1.100
   H+ + Nicotinamide adenine dinucleotide phosphate - reduced + 3-Ketoglutaryl-ACP-methyl-ester <-> Nicotinamide adenine dinucleotide phosphate + 3-Hydroxyglutaryl-ACP-methyl-ester  (cytosol)
   Genes: Flavobacterium_frigidarium_A8_bc54__testmultiplegenomes.RAST.CDS.2903

4. RXN 11477c, EC 4.2.1.59
   3-Hydroxyglutaryl-ACP-methyl-ester -> H2O + Enoylglutaryl-ACP-methyl-esters  (cytosol)
   Genes: Flavobacterium_frigidarium_A8_bc54__testmultiplegenomes.RAST.CDS.3123 or Flavobacterium_frigidarium_A8_bc54__testmultiplegenomes.RAST.CDS.2892

5. RXN 11478c, EC 1.3.1.10
   H+ + Nicotinamide adenine dinucleotide phosphate - reduced + Enoylglutaryl-ACP-methyl-esters <-> Nicotinamide adenine dinucleotide phosphate + Glutaryl-ACP-methyl-esters  (cytosol)
   Genes: (Flavobacterium_frigidarium_A8_bc54__testmultiplegenomes.RAST.CDS.3849 or Flavobacterium_frigidarium_A8_bc54__testmultiplegenomes.RAST.CDS.3848) or Flavobacterium_frigidarium_A8_bc54__testmultiplegenomes.RAST.CDS.3844

6. RXN 11479c, EC 2.3.1.41
   Malonyl-[acyl-carrier protein] + Glutaryl-ACP-methyl-esters -> CO2 + ACP + 3-Ketopimeloyl-ACP-methyl-esters  (cytosol)
   Genes: Flavobacterium_frigidarium_A8_bc54__testmultiplegenomes.RAST.CDS.3122 or Flavobacterium_frigidarium_A8_bc54__testmultiplegenomes.RAST.CDS.3120 or Flavobacterium_frigidarium_A8_bc54__testmultiplegenomes.RAST.CDS.3121

7. 3 oxo pimeloyl acp methyl ester reductase, EC 1.1.1.100
   H+ + Nicotinamide adenine dinucleotide phosphate - reduced + 3-Ketopimeloyl-ACP-methyl-esters <-> Nicotinamide adenine dinucleotide phosphate + 3-hydroxypimeloyl-ACP-methyl-esters  (cytosol)
   Genes: Flavobacterium_frigidarium_A8_bc54__testmultiplegenomes.RAST.CDS.2903

8. RXN 11481c, EC 4.2.1.59
   3-hydroxypimeloyl-ACP-methyl-esters -> H2O + Enoylpimeloyl-ACP-methyl-esters  (cytosol)
   Genes: Flavobacterium_frigidarium_A8_bc54__testmultiplegenomes.RAST.CDS.3123 or Flavobacterium_frigidarium_A8_bc54__testmultiplegenomes.RAST.CDS.2892

Genes: Flavobacterium_frigidarium_A8_bc54__testmultiplegenomes.RAST.CDS.1152, Flavobacterium_frigidarium_A8_bc54__testmultiplegenomes.RAST.CDS.1153, Flavobacterium_frigidarium_A8_bc54__testmultiplegenomes.RAST.CDS.2903, Flavobacterium_frigidarium_A8_bc54__testmultiplegenomes.RAST.CDS.3123, Flavobacterium_frigidarium_A8_bc54__testmultiplegenomes.RAST.CDS.2892, Flavobacterium_frigidarium_A8_bc54__testmultiplegenomes.RAST.CDS.3849, Flavobacterium_frigidarium_A8_bc54__testmultiplegenomes.RAST.CDS.3848, Flavobacterium_frigidarium_A8_bc54__testmultiplegenomes.RAST.CDS.3844, Flavobacterium_frigidarium_A8_bc54__testmultiplegenomes.RAST.CDS.3122, Flavobacterium_frigidarium_A8_bc54__testmultiplegenomes.RAST.CDS.3120, Flavobacterium_frigidarium_A8_bc54__testmultiplegenomes.RAST.CDS.3121, Flavobacterium_frigidarium_A8_bc54__testmultiplegenomes.RAST.CDS.1144, Flavobacterium_frigidarium_A8_bc54__testmultiplegenomes.RAST.CDS.1143, Flavobacterium_frigidarium_A8_bc54__testmultiplegenomes.RAST.CDS.699

Subsystem: biotin biosynthesis I